Amino acids and related molecules in Ketogulonicigenium robustum SPU B003
Subsystem of EMBL GEMs Ketogulonicigenium robustum SPU B003, a genome-scale metabolic model of Ketogulonicigenium robustum SPU B003. It holds 5 reactions and 4 genes.
The model file names no subsystems; reactions are grouped by the subsystem or pathway that their identifiers have in BiGG, VMH, KEGG or MetaCyc, so a group may be only a fragment of its pathway.

reaction | equation | compartment | EC | gene rule | PMID
GGTAe2: Gamma glutamyltransferase | Reduced glutathione + H2O <=> Cys-Gly + L-Glutamate | extracellular space | 3.4.19, 3.4.19.13 | WP_085785332.1 | -
HSTPTr: Histidinol phosphate transaminase | L-Glutamate + 3-(Imidazol-4-yl)-2-oxopropyl phosphate => 2-Oxoglutarate + H+ + L-Histidinol phosphate | cytosol | 2.6.1.9 | WP_085785666.1 | -
OCBT_1: Ornithine carbamoyltransferase | Carbamoyl phosphate + L Ornithine <=> L-Citrulline + H+ + Phosphate | cytosol | 2.1.3.3 | WP_085786574.1 | -
METSR_R1: L methionine R oxide reductase  trdrd | Reduced thioredoxin + L methionine R oxide => H2O + L-Methionine + Oxidized thioredoxin | cytosol | - | WP_085787276.1 | -
METSR_R2: L methionine R oxide  H2O2 | Hydrogen peroxide + L-Methionine => H2O + L methionine R oxide | cytosol | - | WP_085787276.1 | -

Genes: WP_085785332.1, WP_085785666.1, WP_085787276.1, WP_085786574.1